One subsystem of 2487071.3 (emmamglass/ProbioticsAndWomensHealth), a genome-scale metabolic model of Epilithonimonas vandammei: 12 reactions and 14 genes.
The model file names no subsystems; reactions are grouped by the subsystem or pathway that their identifiers have in BiGG, VMH, KEGG or MetaCyc, so a group may be only a fragment of its pathway.
The model names genes by KEGG entries, such as elb:VO54_02177. These are probably homologs, not this organism's own genes.

1. Glyoxalase Ii, EC 3.1.2.6
   (R)-S-Lactoylglutathione + H2O ⇌ GSH + H+ + D-Lactate  (cytosol)
   Genes: elb:VO54_02177 or roc:HF520_14930 or cil:EG358_02380

2. (R)-S-Lactoylglutathione methylglyoxal-lyase (isomerizing), EC 4.4.1.5
   (R)-S-Lactoylglutathione ⇌ 2-Oxopropanal + GSH  (cytosol)
   Genes: pste:PSTEL_21855 or far:ABE41_008000

3. D-Lactate Dehydrogenase, EC 1.1.1.28
   NAD + D-Lactate ⇌ NADH + Pyruvate + H+  (cytosol)
   Genes: efal:FH779_14820

4. NTP:pyruvate O2-phosphotransferase, EC 2.7.1.40
   NTP + Pyruvate ⇌ NDP + Phosphoenolpyruvate + H+  (cytosol)
   Genes: ran:Riean_0978

5. Phosphoenolpyruvate Carboxylase, EC 4.1.1.31
   H2O + CO2 + Phosphoenolpyruvate ⇌ Phosphate + Oxaloacetate + H+  (cytosol)
   Genes: ctak:4412677_00061

6. (S)-Malate:(acceptor) oxidoreductase, EC 1.1.5.4
   L-Malate + FAD ⇌ Oxaloacetate + FADH2  (cytosol)
   Genes: chry:CEY12_18545

7. Pyruvate:Ubiquinone Oxidoreductase, EC 1.2.5.1
   Ferricytochrome b1 + H2O + Pyruvate ⇌ Ferrocytochrome b1 + CO2 + Acetate + 2 H+  (cytosol)
   Genes: apib:G8C43_02240

8. ATP:acetate adenylyltransferase, EC 6.2.1.1
   ATP + Acetate → Acetyl adenylate + PPi  (cytosol)
   Genes: cih:ATE47_05385

9. Acetyl Adenylate:Coa Acetyltransferase, EC 6.2.1.1
   CoA + Acetyl adenylate ⇌ AMP + Acetyl-CoA + H+  (cytosol)
   Genes: cih:ATE47_05385

10. Malate Synthase, EC 2.3.3.9, 4.1.3.2
   H2O + Acetyl-CoA + Glyoxalate → CoA + H+ + L-Malate  (cytosol)
   Genes: chrs:EAG08_15005

11. 'malic' enzyme, EC 1.1.1.38, 1.1.1.39
   NAD + L-Malate ⇌ NADH + CO2 + Pyruvate  (cytosol)
   Genes: cyi:CBM981_0512

12. Malate Dehydrogenase (Oxaloacetate Decarboxylating) (Nadp+), EC 1.1.1.40
   NADP + L-Malate ⇌ NADPH + CO2 + Pyruvate  (cytosol)
   Genes: cgn:OK18_10530

Genes: efal:FH779_14820, ran:Riean_0978, elb:VO54_02177, roc:HF520_14930, cil:EG358_02380, apib:G8C43_02240, pste:PSTEL_21855, far:ABE41_008000, cih:ATE47_05385, chry:CEY12_18545, chrs:EAG08_15005, ctak:4412677_00061, cyi:CBM981_0512, cgn:OK18_10530

Subsystem: Pyruvate metabolism